Organism: Rattus norvegicus (translated from human by orthology)
Modification: phosphorylation

Substrates and sites (the sources may list a subunit or partner of the modifying enzyme):
Acly: His759 [PhosphoSite]
Aldoc: Asp319 [PhosphoSite]
Ksr1: Ser40 [PhosphoSite, REACH, SIGNOR, Sparser; PMID 12105213, 12536071, 25748386]
[this protein]: Ser44 [SIGNOR; PMID 8245015]; His118 [SIGNOR; PMID 22869372]; Ser120 [SIGNOR; PMID 8810265]; Ser120 [HPRD, KEA, PhosphoSite, RLIMS-P, SIGNOR; PMID 19651622, 8810265, 20716420, 22869372]; Ser122 [SIGNOR; PMID 8810265]; Ser125 [SIGNOR; PMID 8810265]; Ser125 [HPRD, KEA, SIGNOR; PMID 8810265]
Pgam1: His11 [PhosphoSite]

Enzyme: Nme1
Protein name: Nucleoside diphosphate kinase A